(R)-mevalonate biosynthesis in Massarina eburnea CBS 473.64

Class: Metabolic intermediate biosynthesis. Proteins placed by automatic annotation (unreviewed entries).

Sub-pathway: (R)-mevalonate from acetyl-CoA
Step 3 of 3: hydroxymethylglutaryl-CoA reductase (NADPH) (EC 1.1.1.34). Genes: P280DRAFT_465775 (A0A6A6SA33)
  (R)-mevalonate + 2 NADP(+) + CoA = (3S)-3-hydroxy-3-methylglutaryl-CoA + 2 NADPH + 2 H(+) [RHEA:15989]
